Organism: Mimulus guttatus
Source: MguttatusCyc enzyme list, placed on PMN pathways by enzyme name (computationally predicted pathway/genome database)

Reaction steps:
1. UDP-α-D-xylose + a (1→4)-β-D-xylan => UDP + a (1→4)-β-D-xylan (EC 2.4.2.24)
   enzyme: alpha-xylosyltransferase, encoded by Migut.L01662, Migut.L00178, Migut.D00114, Migut.C00410, Migut.A00222, Migut.E00738, Migut.J00420, Migut.G00645, Migut.H00405, Migut.C00421, Migut.F00941, Migut.F02137, Migut.F00094
2. UDP-α-D-glucuronate + a (1→4)-β-D-xylan => a glucuronoxylan + UDP (EC 2.4.1)
   no enzyme is linked to this step in the database
3. UDP-β-L-arabinopyranose + a (1→4)-β-D-xylan => an arabinoxylan + UDP (EC 2.4.2)
   no enzyme is linked to this step in the database
   follows step 1

Genes (13): Migut.L01662, Migut.L00178, Migut.D00114, Migut.C00410, Migut.A00222, Migut.E00738, Migut.J00420, Migut.G00645, Migut.H00405, Migut.C00421, Migut.F00941, Migut.F02137, Migut.F00094

Pathway name: xylan biosynthesis

Identifier: PWY-5800
Pathway class: Secondary Cell Wall
Linked pathways: UDP-α-D-xylose -> UDP-α-D-xylose biosynthesis
Evidence in the reference record: experimental
References: PMID 17944810

Summary (from the reference record of this pathway):
Xylans are a major group of hemicellulose present in the plant cell wall especially in the secondary cell wall and considered to be the second most abundant biopolymer in the plant kingdom. They consist of an β-(1- 4) linked D-xylosyl back bone partially substituted on C2 or C3 position with α- linked L-arabinose or acetyl esters or 4-O-methyl D-glucuronate or D-glucuronate. The ratio and type of substitution vary from plant to plant and even between cell types with in the same plant. While the primary cell walls of dicot plants have α-D-glucuronate (GlcA) and/or 4-O-methyl-α-D-glucuronate (4-O-Me-GlcA) residues as at O-2 of one out of every 6 to 12 xylosyl residue, the xylans in primary walls of grasses have abundant α-L-arabinofuranosyl side chains attached through (1-3) and (1-2) linkages and have only a small amount of glucuronosyl side chains[PMID 11469588].
